Inositol phosphate metabolism - Demequina sp. TMPB413
KEGG pathway dem00562
Organism: Demequina sp. TMPB413 (Prokaryotes > Bacteria > Actinomycetota > Demequina)
Projected from a reference pathway through KEGG orthologs, so not all of it need apply to this organism.
Class: Metabolism > Carbohydrate metabolism

[Reactions]
- 1D-myo-Inositol 3-phosphate => myo-Inositol. 1D-myo-Inositol 3-phosphate + H2O <=> myo-Inositol + Orthophosphate (R01187, EC 3.1.3.25). Catalysed by myo-inositol-1(or 4)-monophosphatase: LGT36_004415.
- Inositol 1-phosphate => myo-Inositol. Inositol 1-phosphate + H2O <=> myo-Inositol + Orthophosphate (R01185, EC 3.1.3.25). Catalysed by myo-inositol-1(or 4)-monophosphatase: LGT36_004415.
- Glycerone phosphate => D-Glyceraldehyde 3-phosphate. D-Glyceraldehyde 3-phosphate <=> Glycerone phosphate (R01015, EC 5.3.1.1). Catalysed by triosephosphate isomerase (TIM): tpiA (LGT36_005290).
- 1D-myo-Inositol 3-phosphate => 1-Phosphatidyl-1D-myo-inositol 3-phosphate. 1D-myo-Inositol 3-phosphate + CDP-diacylglycerol <=> 1-Phosphatidyl-1D-myo-inositol 3-phosphate + CMP (R13328, EC 2.7.8.-). Catalysed by phosphatidylinositol phosphate synthase: LGT36_004565.
- myo-Inositol 4-phosphate => myo-Inositol. myo-Inositol 4-phosphate + H2O <=> myo-Inositol + Orthophosphate (R01186, EC 3.1.3.25). Catalysed by myo-inositol-1(or 4)-monophosphatase: LGT36_004415.
- D-Glucose 6-phosphate <=> 1D-myo-Inositol 3-phosphate (R07324, EC 5.5.1.4). Catalysed by myo-inositol-1-phosphate synthase: LGT36_012090.
